Riboflavin biosynthesis in Penicillium camemberti FM 013

Class: Cofactor biosynthesis. Proteins placed by automatic annotation (unreviewed entries).

Sub-pathway: 2-hydroxy-3-oxobutyl phosphate from D-ribulose 5-phosphate
Step 1 of 1: 3,4-dihydroxy-2-butanone-4-phosphate synthase (EC 4.1.99.12). Genes: PCAMFM013_S005g000532 (A0A0G4P4Z0)
  D-ribulose 5-phosphate = (2S)-2-hydroxy-3-oxobutyl phosphate + formate + H(+) [RHEA:18457]

Sub-pathway: riboflavin from 2-hydroxy-3-oxobutyl phosphate and 5-amino-6-(D-ribitylamino)uracil
Step 1 of 2: 6,7-dimethyl-8-ribityllumazine synthase (EC 2.5.1.78). Genes: PCAMFM013_S021g000006 (A0A0G4PLN9)
  (2S)-2-hydroxy-3-oxobutyl phosphate + 5-amino-6-(D-ribitylamino)uracil = 6,7-dimethyl-8-(1-D-ribityl)lumazine + phosphate + 2 H2O + H(+) [RHEA:26152]
